Amino acid biosynthesis

Organism: Brachypodium distachyon
Source: Plant Reactome R-BDI-5655122; GO: amino acid biosynthetic process (GO:0008652)

Inferred computationally, by protein orthology, from the curated rice pathway; names of forms and residue numbers follow that pathway's proteins.

Part of: Amino acid metabolism
Child pathways:
- Alanine biosynthesis III
- Beta-alanine biosynthesis I
- Beta-alanine biosynthesis II
- Beta-alanine biosynthesis III
- Arginine biosynthesis
- Arginine biosynthesis II (acetyl cycle)
- Arginine degradation
- Asparagine biosynthesis
- Asparagine biosynthesis III
- Aspartate biosynthesis I
- Canavanine biosynthesis
- Citrulline biosynthesis
- Cysteine biosynthesis I
- Glutamate biosynthesis I
- Glutamate biosynthesis IV
- Glutamate biosynthesis V
- Glutamine biosynthesis I
- Glycine biosynthesis I
- Histidine biosynthesis I
- Homocysteine biosynthesis
- Homoserine biosynthesis
- Isoleucine biosynthesis from threonine
- Leucine biosynthesis
- Lysine biosynthesis I
- Lysine biosynthesis II
- Lysine biosynthesis VI
- Methionine biosynthesis II
- Ornithine biosynthesis
- Phenylalanine biosynthesis I
- Tryptophan biosynthesis
- Proline biosynthesis I
- Proline biosynthesis V (from arginine)
- Threonine biosynthesis from homoserine
- Valine biosynthesis
- Chorismate biosynthesis
- Glycine betaine biosynthesis III

Participating genes (sub-pathways included) (155): BRADI_1g13827v3, BRADI_1g16660v3, LOC100820874, LOC100821241, LOC100821269, LOC100821339, LOC100821423, LOC100821636, LOC100821746, LOC100821811, LOC100821967, LOC100822209, LOC100822226, LOC100822275, LOC100822857, LOC100822892, LOC100822932, LOC100823133, LOC100823181, LOC100823385, LOC100823564, LOC100823787, LOC100824085, LOC100824118, LOC100824147, LOC100824351, LOC100824429, LOC100824469, LOC100824747, LOC100824909, LOC100825535, LOC100825765, LOC100825988, LOC100826132, LOC100826259, LOC100826634, LOC100826763, LOC100826805, LOC100826926, LOC100827448, LOC100827466, LOC100827679, LOC100827794, LOC100827799, LOC100827889, LOC100827937, LOC100827960, LOC100828003, LOC100828620, LOC100828792, LOC100828918, LOC100828933, LOC100829216, LOC100829265, LOC100829551, LOC100829621, LOC100829643, LOC100830419, LOC100830498, LOC100830770, LOC100831288, LOC100831349, LOC100831540, LOC100831644, LOC100831737, LOC100831819, LOC100831943, LOC100832184, LOC100832337, LOC100832390, LOC100832429, LOC100832477, LOC100832579, LOC100832810, LOC100832857, LOC100833082, LOC100833277, LOC100833284, LOC100833289, LOC100833488, LOC100834023, LOC100834116, LOC100834135, LOC100834202, LOC100834272, LOC100834273, LOC100834447, LOC100834482, LOC100834744, LOC100834750, LOC100834797, LOC100834829, LOC100835243, LOC100835465, LOC100835471, LOC100835569, LOC100835895, LOC100836410, LOC100836535, LOC100836808, LOC100836811, LOC100836887, LOC100836948, LOC100837003, LOC100837096, LOC100837122, LOC100837608, LOC100837615, LOC100837724, LOC100838038, LOC100838290, LOC100838313, LOC100838412, LOC100838580, LOC100838646, LOC100838649, LOC100838918, LOC100839441, LOC100839534, LOC100839748, LOC100839814, LOC100839817, LOC100840720, LOC100840977, LOC100841166, LOC100841307, LOC100841399, LOC100841774, LOC100842068, LOC100842712, LOC100842743, LOC100842898, LOC100843014, LOC100843076, LOC100843106, LOC100843234, LOC100843479, LOC100843785, LOC100843832, LOC100844015, LOC100844077, LOC100844360, LOC100844388, LOC100844678, LOC100844752, LOC100845389, LOC100845415, LOC100845598, LOC100845613, LOC100845915, LOC100846674, LOC100846794, LOC100846818, LOC100846919, LOC104583973